Lipoic acid metabolism - Etheostoma spectabile (orangethroat darter)
KEGG pathway esp00785
Organism: Etheostoma spectabile (orangethroat darter) (Eukaryotes > Animals > Fishes > other Teleostei)
Projected from a reference pathway through KEGG orthologs, so not all of it need apply to this organism.
Class: Metabolism > Metabolism of cofactors and vitamins

Pyruvate oxidation, pyruvate => acetyl-CoA (module M00307, complete in this genome):
1) Pyruvate + Thiamin diphosphate => 2-(alpha-Hydroxyethyl)thiamine diphosphate. Pyruvate + Thiamin diphosphate <=> 2-(alpha-Hydroxyethyl)thiamine diphosphate + CO2 (R00014, EC 1.2.4.1). Catalysed by pyruvate dehydrogenase E1 component subunit alpha: 116672622, pdha1a (116700808); pyruvate dehydrogenase E1 component subunit beta: pdhb (116687914).
2) 2-(alpha-Hydroxyethyl)thiamine diphosphate + Enzyme N6-(lipoyl)lysine <=> [Dihydrolipoyllysine-residue acetyltransferase] S-acetyldihydrolipoyllysine + Thiamin diphosphate (R03270, EC 1.2.4.1). Catalysed by pyruvate dehydrogenase E1 component subunit alpha: 116672622, pdha1a; pyruvate dehydrogenase E1 component subunit beta: pdhb.
3) [Dihydrolipoyllysine-residue acetyltransferase] S-acetyldihydrolipoyllysine => Acetyl-CoA + Enzyme N6-(dihydrolipoyl)lysine. Acetyl-CoA + Enzyme N6-(dihydrolipoyl)lysine <=> CoA + [Dihydrolipoyllysine-residue acetyltransferase] S-acetyldihydrolipoyllysine (R02569, EC 2.3.1.12). Catalysed by pyruvate dehydrogenase E2 component (dihydrolipoyllysine-residue acetyltransferase): dlat (116700008).
- Alternative to steps 1-3: Pyruvate => Acetyl-CoA. Pyruvate + CoA + NAD+ <=> Acetyl-CoA + CO2 + NADH + H+ (R00209, EC 1.2.1.104). Catalysed by pyruvate dehydrogenase E1 component subunit alpha: 116672622, pdha1a; pyruvate dehydrogenase E1 component subunit beta: pdhb; dihydrolipoyl dehydrogenase: dld (116686527); pyruvate dehydrogenase E2 component (dihydrolipoyllysine-residue acetyltransferase): dlat.
4) Enzyme N6-(dihydrolipoyl)lysine <=> Enzyme N6-(lipoyl)lysine. Enzyme N6-(dihydrolipoyl)lysine + NAD+ <=> Enzyme N6-(lipoyl)lysine + NADH + H+ (R07618, EC 1.8.1.4). Catalysed by dihydrolipoyl dehydrogenase: dld.

Glycine cleavage system (module M00621, complete in this genome):
1) Glycine + Lipoylprotein <=> [Protein]-S8-aminomethyldihydrolipoyllysine + CO2 (R03425, EC 1.4.4.2). Catalysed by glycine cleavage system P protein (glycine dehydrogenase): gldc (116689113).
2) [Protein]-S8-aminomethyldihydrolipoyllysine + Tetrahydrofolate <=> Dihydrolipoylprotein + 5,10-Methylenetetrahydrofolate + Ammonia (R04125, EC 2.1.2.10). Catalysed by glycine cleavage system T protein (aminomethyltransferase): amt (116692634).
3) Dihydrolipoylprotein <=> Lipoylprotein. Dihydrolipoylprotein + NAD+ <=> Lipoylprotein + NADH + H+ (R03815, EC 1.8.1.4). Catalysed by dihydrolipoyl dehydrogenase: dld.
4) From the substrate of step 2: Glycine + Tetrahydrofolate => Ammonia + 5,10-Methylenetetrahydrofolate. Glycine + Tetrahydrofolate + NAD+ <=> 5,10-Methylenetetrahydrofolate + Ammonia + CO2 + NADH + H+ (R01221, EC 1.4.1.27). Catalysed by glycine cleavage system P protein (glycine dehydrogenase): gldc; dihydrolipoyl dehydrogenase: dld; glycine cleavage system T protein (aminomethyltransferase): amt.

Lipoic acid biosynthesis, plants and bacteria, octanoyl-ACP => dihydrolipoyl-E2/H (module M00881, partly present):
1) Octanoyl-[acp] => [Lipoyl-carrier protein E2]-N6-octanoyl-L-lysine. Reaction R12427. No gene is listed for this step.
2) [Lipoyl-carrier protein E2]-N6-octanoyl-L-lysine => Enzyme N6-(dihydrolipoyl)lysine. [Lipoyl-carrier protein E2]-N6-octanoyl-L-lysine + [Fe-S] cluster scaffold protein carrying a [4Fe-4S]2+ cluster + 2 S-Adenosyl-L-methionine + 2 Reduced [2Fe-2S] ferredoxin + 8 H+ <=> Enzyme N6-(dihydrolipoyl)lysine + [Fe-S] cluster scaffold protein + 2 Hydrogen sulfide + 4 Fe2+ + 2 L-Methionine + 2 5'-Deoxyadenosine + 2 Oxidized [2Fe-2S] ferredoxin (R12423, EC 2.8.1.8). Catalysed by lipoyl synthase: lias (116703177).
3) From the substrate of step 1: Octanoyl-[acp] => [Glycine cleavage system H]-N6-octanoyl-L-lysine. Reaction R12428. No gene is listed for this step.
4) [Glycine cleavage system H]-N6-octanoyl-L-lysine => Dihydrolipoylprotein. [Glycine cleavage system H]-N6-octanoyl-L-lysine + [Fe-S] cluster scaffold protein carrying a [4Fe-4S]2+ cluster + 2 S-Adenosyl-L-methionine + 2 Reduced [2Fe-2S] ferredoxin + 8 H+ <=> Dihydrolipoylprotein + [Fe-S] cluster scaffold protein + 2 Hydrogen sulfide + 4 Fe2+ + 2 L-Methionine + 2 5'-Deoxyadenosine + 2 Oxidized [2Fe-2S] ferredoxin (R12424, EC 2.8.1.8). Catalysed by lipoyl synthase: lias.

Further reactions:
- 2-Oxoglutarate + Thiamin diphosphate => 3-Carboxy-1-hydroxypropyl-ThPP. 2-Oxoglutarate + Thiamin diphosphate <=> 3-Carboxy-1-hydroxypropyl-ThPP + CO2 (R00621, EC 1.2.4.2). Catalysed by 2-oxoglutarate dehydrogenase E1 component: ogdhb (116686171), ogdha (116689903), ogdhl (116705417).
- 3-Carboxy-1-hydroxypropyl-ThPP + Enzyme N6-(lipoyl)lysine <=> [Dihydrolipoyllysine-residue succinyltransferase] S-succinyldihydrolipoyllysine + Thiamin diphosphate (R03316, EC 1.2.4.2). Catalysed by 2-oxoglutarate dehydrogenase E1 component: ogdhb, ogdha, ogdhl.
- Links Thiamin diphosphate + 3-Methyl-2-oxobutanoic acid and 2-Methyl-1-hydroxypropyl-ThPP. 3-Methyl-2-oxobutanoic acid + Thiamin diphosphate <=> 2-Methyl-1-hydroxypropyl-ThPP + CO2 (R07599, EC 1.2.4.4). Catalysed by 2-oxoisovalerate dehydrogenase E1 component subunit alpha: bckdha (116676339); 2-oxoisovalerate dehydrogenase E1 component subunit beta: bckdhb (116691370).
- Links 2-Methyl-1-hydroxypropyl-ThPP + Enzyme N6-(lipoyl)lysine and Thiamin diphosphate + [Dihydrolipoyllysine-residue (2-methylpropanoyl)transferase] S-(2-methylpropanoyl)dihydrolipoyllysine. 2-Methyl-1-hydroxypropyl-ThPP + Enzyme N6-(lipoyl)lysine <=> [Dihydrolipoyllysine-residue (2-methylpropanoyl)transferase] S-(2-methylpropanoyl)dihydrolipoyllysine + Thiamin diphosphate (R07600, EC 1.2.4.4). Catalysed by 2-oxoisovalerate dehydrogenase E1 component subunit alpha: bckdha; 2-oxoisovalerate dehydrogenase E1 component subunit beta: bckdhb.
- Links Thiamin diphosphate + 4-Methyl-2-oxopentanoate and 3-Methyl-1-hydroxybutyl-ThPP. 4-Methyl-2-oxopentanoate + Thiamin diphosphate <=> 3-Methyl-1-hydroxybutyl-ThPP + CO2 (R07601, EC 1.2.4.4). Catalysed by 2-oxoisovalerate dehydrogenase E1 component subunit alpha: bckdha; 2-oxoisovalerate dehydrogenase E1 component subunit beta: bckdhb.
- Links 3-Methyl-1-hydroxybutyl-ThPP + Enzyme N6-(lipoyl)lysine and Thiamin diphosphate + [Dihydrolipoyllysine-residue (2-methylpropanoyl)transferase] S-(3-methylbutanoyl)dihydrolipoyllysine. 3-Methyl-1-hydroxybutyl-ThPP + Enzyme N6-(lipoyl)lysine <=> [Dihydrolipoyllysine-residue (2-methylpropanoyl)transferase] S-(3-methylbutanoyl)dihydrolipoyllysine + Thiamin diphosphate (R07602, EC 1.2.4.4). Catalysed by 2-oxoisovalerate dehydrogenase E1 component subunit alpha: bckdha; 2-oxoisovalerate dehydrogenase E1 component subunit beta: bckdhb.
- Links Thiamin diphosphate + (S)-3-Methyl-2-oxopentanoic acid and 2-Methyl-1-hydroxybutyl-ThPP. (S)-3-Methyl-2-oxopentanoic acid + Thiamin diphosphate <=> 2-Methyl-1-hydroxybutyl-ThPP + CO2 (R07603, EC 1.2.4.4). Catalysed by 2-oxoisovalerate dehydrogenase E1 component subunit alpha: bckdha; 2-oxoisovalerate dehydrogenase E1 component subunit beta: bckdhb.
- Links 2-Methyl-1-hydroxybutyl-ThPP + Enzyme N6-(lipoyl)lysine and Thiamin diphosphate + [Dihydrolipoyllysine-residue (2-methylpropanoyl)transferase] S-(2-methylbutanoyl)dihydrolipoyllysine. 2-Methyl-1-hydroxybutyl-ThPP + Enzyme N6-(lipoyl)lysine <=> [Dihydrolipoyllysine-residue (2-methylpropanoyl)transferase] S-(2-methylbutanoyl)dihydrolipoyllysine + Thiamin diphosphate (R07604, EC 1.2.4.4). Catalysed by 2-oxoisovalerate dehydrogenase E1 component subunit alpha: bckdha; 2-oxoisovalerate dehydrogenase E1 component subunit beta: bckdhb.
- Thiamin diphosphate + 2-Oxoadipate => 4-Carboxy-1-hydroxybutyryl-ThPP. 2-Oxoadipate + Thiamin diphosphate <=> 4-Carboxy-1-hydroxybutyryl-ThPP + CO2 (R13166, EC 1.2.4.-). Catalysed by 2-oxoadipate dehydrogenase E1 component: dhtkd1 (116694289).
- 4-Carboxy-1-hydroxybutyryl-ThPP + Enzyme N6-(lipoyl)lysine <=> [Dihydrolipoyllysine-residue succinyltransferase] S-glutaryldihydrolipoyllysine + Thiamin diphosphate (R13167, EC 1.2.4.-). Catalysed by 2-oxoadipate dehydrogenase E1 component: dhtkd1.
- [Dihydrolipoyllysine-residue succinyltransferase] S-glutaryldihydrolipoyllysine => Enzyme N6-(dihydrolipoyl)lysine + Glutaryl-CoA. Glutaryl-CoA + Enzyme N6-(dihydrolipoyl)lysine <=> CoA + [Dihydrolipoyllysine-residue succinyltransferase] S-glutaryldihydrolipoyllysine (R02571, EC 2.3.1.61). Catalysed by 2-oxoglutarate dehydrogenase E2 component (dihydrolipoamide succinyltransferase): dlst (116669760), dlst (116706493).
- [Dihydrolipoyllysine-residue succinyltransferase] S-succinyldihydrolipoyllysine => Succinyl-CoA + Enzyme N6-(dihydrolipoyl)lysine. Succinyl-CoA + Enzyme N6-(dihydrolipoyl)lysine <=> CoA + [Dihydrolipoyllysine-residue succinyltransferase] S-succinyldihydrolipoyllysine (R02570, EC 2.3.1.61). Catalysed by 2-oxoglutarate dehydrogenase E2 component (dihydrolipoamide succinyltransferase): dlst.

Modules complete in this genome:
- Glycine cleavage system (M00621)
- Pyruvate oxidation, pyruvate => acetyl-CoA (M00307)
